RNA biosynthesis > RNA polymerase II-dependent transcription > transcription co-activation > TFIId complex > component TAF15
Asparagus officinalis, MapMan bin assignment (PLAZA 5.0)

Identifier: 15.3.4.2.10
Parent bin: RNA biosynthesis > RNA polymerase II-dependent transcription > transcription co-activation > TFIId complex

Genes assigned to this bin (2):
- evm.TU.AsparagusV1_03.2999.V1.1
- evm.TU.AsparagusV1_08.513.V1.1
